One subsystem of EMBL GEMs Pseudoalteromonas denitrificans DSM 6059, a genome-scale metabolic model of Pseudoalteromonas denitrificans DSM 6059: 5 reactions and 1 gene.
The model file names no subsystems; reactions are grouped by the subsystem or pathway that their identifiers have in BiGG, VMH, KEGG or MetaCyc, so a group may be only a fragment of its pathway.

- H+ + NADH + O2 + 4-Hydroxyphenylacetate => H2O + NAD+ + 3-4-Dihydroxyphenylacetate in the cytosol. 4 hydroxyphenylacetate 3 monooxygenase nadh (EC 1.14.14.9), no gene assigned.
- O2 + 3-4-Dihydroxyphenylacetate => H+ + 2-Hydroxy-5-carboxymethylmuconate-Semialdehyde in the cytosol. 3 4 dihydroxyphenylacetate 2 3 dioxygenase (EC 1.13.11.15), no gene assigned.
- H2O + NAD+ + 2-Hydroxy-5-carboxymethylmuconate-Semialdehyde => 2 H+ + NADH + 5-Carboxymethyl-2-hydroxymuconate in the cytosol. 4 carboxy 2 hydroxymuconate 6 semialdehyde dehydrogenase (EC 1.2.1.60), no gene assigned.
- 5-Carboxymethyl-2-hydroxymuconate => 5-Carboxy-2-oxohept-3-enedioate in the cytosol. 5 carboxymethyl 2 hydroxymuconate delta isomerase (EC 5.3.3.10), no gene assigned.
- H+ + 5-Carboxy-2-oxohept-3-enedioate => CO2 + 2-Hydroxyhepta-2-4-dienedioate in the cytosol. 5 carboxy 2 oxohept 3 enedioate decarboxylation, encoded by WP_091979389.1.

Subsystem: 4 hydroxyphenylacetate catabolism